Organism: Aspergillus turcosus. Proteins placed by automatic annotation (unreviewed entries).

Member: pyridoxal 5'-phosphate synthase (glutamine hydrolyzing) (EC 4.3.3.6). Genes: CFD26_108425 (A0A229XCU5)
  aldehydo-D-ribose 5-phosphate + D-glyceraldehyde 3-phosphate + L-glutamine = pyridoxal 5'-phosphate + L-glutamate + phosphate + 3 H2O + H(+) [RHEA:31507]

Pathway: pyridoxal 5'-phosphate biosynthesis (cofactor biosynthesis) in Aspergillus turcosus.
